AGORA2 Bacillus subtilis subsp subtilis 516 BAMY 102 633920 16710904: genome-scale metabolic model of Bacillus subtilis subsp subtilis 516 BAMY 102 633920 16710904 (version 2.01)
AGORA2 reconstructs the metabolism of human-associated microbes: drafts from KBase/ModelSEED refined with the DEMETER pipeline (Heinken et al. 2023, PMID 36658342).

The model has 1559 reactions, 1291 metabolites and 1000 genes. Metabolites by compartment: cytosol 1121, extracellular space 170.

Subsystems (reactions, genes):
- Transport, extracellular: 192, 188
- Exchange/demand reaction: 184, 115
- Glycerophospholipid metabolism: 180, 29
- Fatty acid synthesis: 144, 17
- Cell wall biosynthesis: 79, 37
- Nucleotide interconversion: 56, 34
- Valine, leucine, and isoleucine metabolism: 40, 34
- Glycolysis/gluconeogenesis: 34, 40
- Arginine and proline metabolism: 31, 30
- Methionine and cysteine metabolism: 28, 25
- Pentose phosphate pathway: 27, 25
- Starch and sucrose metabolism: 25, 13
- Ubiquinone and other terpenoid-quinone biosynthesis: 24, 8
- Pyrimidine synthesis: 23, 17
- Glycine, serine, alanine, and threonine metabolism: 22, 23
- Reactions with no subsystem: 22, 38
- Folate metabolism: 21, 16
- Citric acid cycle: 19, 16
- Peptide metabolism: 18, 4
- Pyruvate metabolism: 16, 23
- Histidine metabolism: 16, 20
- NAD metabolism: 15, 13
- Terpenoid backbone biosynthesis: 15, 10
- Pentose and glucuronate interconversions: 14, 13
- Butanoate metabolism: 13, 18
- Vitamin B12 metabolism: 12, 4
- Purine synthesis: 12, 13
- Thiamine metabolism: 12, 14
- Vitamin B2 metabolism: 12, 13
- Glyoxylate and dicarboxylate metabolism: 12, 17
- Purine catabolism: 11, 14
- Aminosugar metabolism: 11, 12
- Phenylalanine metabolism: 11, 12
- Pyrimidine catabolism: 11, 6
- Fructose and mannose metabolism: 11, 15
- Inositol phosphate metabolism: 10, 8
- CoA synthesis: 10, 11
- Alanine and aspartate metabolism: 10, 11
- Heme synthesis: 10, 12
- Glutamate metabolism: 9, 14
- Tryptophan metabolism: 9, 10
- Propanoate metabolism: 8, 12
- Fatty acid oxidation: 8, 9
- Lysine metabolism: 7, 6
- Urea cycle: 7, 7
- Plant polysaccharide degradation: 6, 6
- Galactose metabolism: 6, 8
- Unassigned: 6, 4
- Tyrosine metabolism: 5, 6
- Vitamin B6 metabolism: 5, 5
- Biotin metabolism: 5, 7
- Cholesterol metabolism: 5, 5
- Naphthalene degradation: 5, 4
- Glutathione metabolism: 4, 6
- Methane metabolism: 4, 4
- Beta-alanine metabolism: 4, 6
- Nucleotide salvage pathway: 4, 4
- Ascorbate and aldarate metabolism: 4, 3
- Sulfur metabolism: 4, 9
- Tetrahydrobiopterin metabolism: 3, 6
- Others: 3, 3
- ROS detoxification: 3, 10
- Polycyclic aromatic hydrocarbon degradation: 2, 1
- Benzoate degradation: 2, 2
- Aminobenzoate degradation: 2, 3
- Nucleotide sugar metabolism: 2, 2
- tRNA Charging: 2, 2
- Lipopolysaccharide biosynthesis: 2, 4
- Squalene and cholesterol synthesis: 2, 2
- Biosynthesis of siderophore group nonribosomal peptides: 2, 2
- Nitrogen metabolism: 2, 1
- Carbon fixation pathways in prokaryotes: 1, 2
- Miscellaneous: 1, 2
- Oxidative phosphorylation: 1, 1
- Lipoate metabolism: 1, 1